EMBL GEMs Xylophilus ampelinus CCH5 B3: Fatty Acid Degradation
Organism: Xylophilus ampelinus CCH5 B3
3 reactions and 7 genes.
The model file names no subsystems; reactions are grouped by the subsystem or pathway that their identifiers have in BiGG, VMH, KEGG or MetaCyc, so a group may be only a fragment of its pathway.

reaction | equation | compartment | EC | gene rule | PMID
Acyl-CoA dehydrogenase (butanoyl-CoA) | Crotonoyl-CoA + H+ + NADH -> Butanoyl-CoA + NAD+ | cytosol | 1.3.99.2 | WP_066116391.1 or WP_066123343.1 or WP_066123693.1 | -
Acyl-CoA dehydrogenase (hexanoyl-CoA) | H+ + Trans-Hex-2-enoyl-CoA + NADH -> Hexanoyl-CoA (n-C6:0CoA) + NAD+ | cytosol | 1.3.1.44 | WP_066116391.1 or WP_066122720.1 or WP_066123343.1 | -
Fatty acid  CoA ligase  tetradecanoate | ATP + CoA + Tetradecanoate (n-C14:0) -> AMP + Diphosphate + Tetradecanoyl-CoA (n-C14:0CoA) | cytosol | - | WP_066116474.1 or WP_066118644.1 or WP_066118775.1 | -

Genes: WP_066116391.1, WP_066123343.1, WP_066123693.1, WP_066122720.1, WP_066116474.1, WP_066118644.1, WP_066118775.1